One subsystem of Chlorella Ohadii GEM (fayazsoleymani/c_ohadii_GEM), a genome-scale metabolic model of Chlorella ohadii: 3 reactions and 3 genes.
The model file names no subsystems; reactions are grouped by the subsystem or pathway that their identifiers have in BiGG, VMH, KEGG or MetaCyc, so a group may be only a fragment of its pathway.

1. 7,8-dihydroneopterin:oxygen oxidoreductase
   D-erythro-7,8-dihydroneopterin + oxygen => 7,8-Dihydroxanthopterin + glycolaldehyde + formate  (mitochondrion)
   Genes: KAI7836408.1

2. dihydrofolate:NADP+ oxidoreductase
   NADP+ + Dihydrofolate => NADPH + H+ + Folate  (cytoplasm)
   Genes: KAI7835631.1 or KAI7835628.1 Closed in the default model.

3. dihydrofolate:NAD+ oxidoreductase
   NAD+ + Dihydrofolate => NADH + H+ + Folate  (cytoplasm)
   Genes: KAI7835631.1 or KAI7835628.1 Closed in the default model.

Subsystem: Folate biosynthesis